A KEGG organism pathway
Organism: Bathycoccus prasinos (Eukaryotes > Plants > Green algae > Mamiellophyceae)
The steps and any description are KEGG's general ones. This genome's genes are matched to them by orthology.

## Reaction sequence 1
1) Nitrate => Nitrite. Nitrite + NAD+ + H2O <=> Nitrate + NADH + H+ (R00794, EC 1.7.1.1, 1.7.1.2). Catalysed by nitrate reductase (NAD(P)H): Bathy02g01530, Bathy02g01540. Alternatively: Nitrite + NADP+ + H2O <=> Nitrate + NADPH + H+ (R00796, EC 1.7.1.2, 1.7.1.3). Catalysed by nitrate reductase (NAD(P)H): Bathy02g01530, Bathy02g01540.
2) Nitrite => Ammonia. Ammonia + 2 H2O + 6 Oxidized ferredoxin <=> Nitrite + 6 Reduced ferredoxin + 6 H+ (R00790, EC 1.7.7.1). Catalysed by ferredoxin-nitrite reductase: Bathy02g01510.

## Further reactions
  Ammonia => L-Glutamine. ATP + L-Glutamate + Ammonia <=> ADP + Orthophosphate + L-Glutamine (R00253, EC 6.3.1.2). Catalysed by glutamine synthetase: Bathy01g02790.
  L-Glutamine => L-Glutamate. 2 L-Glutamate + 2 Oxidized ferredoxin <=> L-Glutamine + 2-Oxoglutarate + 2 Reduced ferredoxin + 2 H+ (R00021, EC 1.4.7.1). Catalysed by glutamate synthase (ferredoxin): Bathy12g01040.
  CO2 => HCO3-. HCO3- + H+ <=> CO2 + H2O (R10092, EC 4.2.1.1). Catalysed by carbonic anhydrase: Bathy15g01930.

## Other genes on the map
  Bathy02g01490: nitrate transporter [K02575]

The pathway described above: Nitrogen metabolism - Bathycoccus prasinos
KEGG pathway bpg00910
Class: Metabolism > Energy metabolism

The biological process of the nitrogen cycle is a complex interplay among different microorganisms catalyzing different reactions, where nitrogen is found in various oxidation states ranging from +5 in nitrate to -3 in ammonia. The core nitrogen cycle involves four reduction pathways and two oxidation pathways. Nitrogen fixation is the process of reducing atmospheric molecular nitrogen to ammonia, a biologically useful reduced form incorporated into amino acids and other vital compounds. The ability of fixing atmospheric nitrogen by the nitrogenase enzyme complex is present in restricted prokaryotes (diazotrophs). The other reduction pathways are assimilatory nitrate reduction and dissimilatory nitrate reduction both for conversion to ammonia, and denitrification. Denitrification is a respiration in which nitrate or nitrite is reduced as a terminal electron acceptor under low oxygen or anoxic conditions, producing gaseous nitrogen compounds (N2, NO and N2O) to the atmosphere. The two oxidation pathways are nitrification and anaerobic ammonium oxidation (anammox). Nitrification is the oxidation of ammonia (NH3) with oxygen into nitrite followed by the oxidation of nitrite into nitrate. The first step is performed by ammonia-oxidizing microorganisms (e.g., Nitrosomonas and Nitrosococcus) and the second step by nitrite-oxidizing microorganisms (e.g., Nitrobacter). Anammox is a biochemical process of oxidizing ammonium (NH4+) into dinitrogen gas (N2) using nitrite as an electron acceptor. It occurs in the anammoxosome, a membrane bound compartment inside the cytoplasm, of anammox bacteria (e.g., Planctomycetes).

## Modules complete in this genome
  Assimilatory nitrate reduction, nitrate => ammonia (M00531)
